AMP biosynthesis via salvage pathway in Neomicrococcus lactis

Class: Purine metabolism. Proteins placed by automatic annotation (unreviewed entries).

Sub-pathway: AMP from ADP
Step 1 of 1: adenylate kinase (EC 2.7.4.3). Genes: adk (BKA12_000154, A0A7W8Y8W5)
  AMP + ATP = 2 ADP [RHEA:12973]

Sub-pathway: AMP from adenine
Step 1 of 1: adenine phosphoribosyltransferase (EC 2.4.2.7). Genes: apt (BKA12_001054, A0A7W8YAI3)
  AMP + diphosphate = 5-phospho-alpha-D-ribose 1-diphosphate + adenine [RHEA:16609]
